O-Antigen nucleotide sugar biosynthesis - Olleya aquimaris
KEGG pathway oaq00541
Organism: Olleya aquimaris (Prokaryotes > Bacteria > Bacteroidota > Olleya)
Genes are placed on KEGG's reference pathway by orthology. The organism may not use every step.
Class: Metabolism > Glycan biosynthesis and metabolism

The O-antigen is a repetitive glycan polymer with a repeat unit of two to six sugar residues, and comprises the outermost and immunogenic domain of the lipopolysaccharide (map00540). Most of the sugar residues are derived from nucleotide sugars and the genes for their biosynthesis seem to be well conserved among Gram-negative bacterial species. They include UDP-sugars synthesized from Glc-1P via UDP-Glc or from GlcNAc-1P via UDP-GlcNAc, GDP-sugars synthesized from Fru-6P via GDP-Man, and dTDP-sugars and CDP-sugars synthesized from Glc-1P via dTDP-Glc and CDP-Glc, respectively. CMP-sugars are also synthesized from UDP-GlcNAc. The O-antigen nucleotide sugar biosynthesis genes often form gene clusters with glycosyltransferase genes and other processing genes such as for translocation and polymerization.

## CMP-KDO biosynthesis, ribulose-5P => CMP-KDO (module M00063, complete in this genome)
Step 1: D-Ribulose 5-phosphate <=> D-Arabinose 5-phosphate. D-Arabinose 5-phosphate <=> D-Ribulose 5-phosphate (R01530, EC 5.3.1.13). Catalysed by arabinose-5-phosphate isomerase: DZC78_14905.
Step 2: D-Arabinose 5-phosphate => 3-Deoxy-D-manno-octulosonate 8-phosphate. 3-Deoxy-D-manno-octulosonate 8-phosphate + Orthophosphate <=> Phosphoenolpyruvate + D-Arabinose 5-phosphate + H2O (R03254, EC 2.5.1.55). Catalysed by 2-dehydro-3-deoxyphosphooctonate aldolase (KDO 8-P synthase): DZC78_13910.
Step 3: 3-Deoxy-D-manno-octulosonate 8-phosphate => 3-Deoxy-D-manno-octulosonate. 3-Deoxy-D-manno-octulosonate 8-phosphate + H2O <=> 3-Deoxy-D-manno-octulosonate + Orthophosphate (R03350, EC 3.1.3.45). Catalysed by 3-deoxy-D-manno-octulosonate 8-phosphate phosphatase (KDO 8-P phosphatase): DZC78_04865.
Step 4: 3-Deoxy-D-manno-octulosonate => CMP-3-deoxy-D-manno-octulosonate. CTP + 3-Deoxy-D-manno-octulosonate <=> Diphosphate + CMP-3-deoxy-D-manno-octulosonate (R03351, EC 2.7.7.38). Catalysed by 3-deoxy-manno-octulosonate cytidylyltransferase (CMP-KDO synthetase): kdsB (DZC78_01470).

## dTDP-L-Rha biosynthesis, Glc-1P => dTDP-L-Rha (module M00793, complete in this genome)
Step 1: D-Glucose 1-phosphate => dTDP-glucose. dTTP + D-Glucose 1-phosphate <=> Diphosphate + dTDP-glucose (R02328, EC 2.7.7.24). Catalysed by glucose-1-phosphate thymidylyltransferase: rfbA (DZC78_10390), DZC78_10675.
Step 2: dTDP-glucose => dTDP-4-oxo-6-deoxy-D-glucose. dTDP-glucose <=> dTDP-4-oxo-6-deoxy-D-glucose + H2O (R06513, EC 4.2.1.46). Catalysed by dTDP-glucose 4,6-dehydratase: rfbB (DZC78_10385), DZC78_10505.
Step 3: dTDP-4-oxo-6-deoxy-D-glucose <=> dTDP-4-dehydro-beta-L-rhamnose (R06514, EC 5.1.3.13). Catalysed by dTDP-4-dehydrorhamnose 3,5-epimerase: rfbC (DZC78_10395).
Step 4: dTDP-4-dehydro-beta-L-rhamnose => dTDP-L-rhamnose. dTDP-L-rhamnose + NADP+ <=> dTDP-4-dehydro-beta-L-rhamnose + NADPH + H+ (R02777, EC 1.1.1.133). Catalysed by dTDP-4-dehydrorhamnose reductase: rfbD (DZC78_10400).

## UDP-GalNAcA biosynthesis, UDP-GlcNAc => UDP-GalNAcA (module M01036, complete in this genome)
Step 1: UDP-N-acetyl-alpha-D-glucosamine => UDP-N-acetyl-2-amino-2-deoxy-D-glucuronate. UDP-N-acetyl-alpha-D-glucosamine + 2 NAD+ + H2O <=> UDP-N-acetyl-2-amino-2-deoxy-D-glucuronate + 2 NADH + 2 H+ (R00421, EC 1.1.1.136). Catalysed by UDP-N-acetyl-D-glucosamine/UDP-N-acetyl-D-galactosamine dehydrogenase: DZC78_08705.
Step 2: UDP-N-acetyl-2-amino-2-deoxy-D-glucuronate <=> UDP-N-acetyl-D-galactosaminuronic acid (R08706, EC 5.1.3.45). Catalysed by UDP-N-acetylglucosamine/UDP-N-acetyl-alpha-D-glucosaminouronate 4-epimerase: DZC78_08700.
Step 3: From the substrate of step 1: UDP-N-acetyl-alpha-D-glucosamine <=> UDP-N-acetyl-D-galactosamine (R00418, EC 5.1.3.7). Catalysed by UDP-N-acetylglucosamine/UDP-N-acetyl-alpha-D-glucosaminouronate 4-epimerase: DZC78_08700.
Step 4: UDP-N-acetyl-D-galactosamine => UDP-N-acetyl-D-galactosaminuronic acid. UDP-N-acetyl-D-galactosamine + 2 NAD+ + H2O <=> UDP-N-acetyl-D-galactosaminuronic acid + 2 NADH + 2 H+ (R06894, EC 1.1.1.-). Catalysed by UDP-N-acetyl-D-glucosamine/UDP-N-acetyl-D-galactosamine dehydrogenase: DZC78_08705.

## GDP-L-Fuc biosynthesis, GDP-Man => GDP-L-Fuc (module M01016, complete in this genome)
Step 1: GDP-mannose => GDP-4-dehydro-6-deoxy-D-mannose. GDP-mannose <=> GDP-4-dehydro-6-deoxy-D-mannose + H2O (R00888, EC 4.2.1.47). Catalysed by GDPmannose 4,6-dehydratase: gmd (DZC78_10405).
Step 2: GDP-4-dehydro-6-deoxy-D-mannose => GDP-L-fucose. GDP-L-fucose + NADP+ <=> GDP-4-dehydro-6-deoxy-D-mannose + NADPH + H+ (R05692, EC 1.1.1.271). Catalysed by GDP-L-fucose synthase: DZC78_10415.

## CMP-Neu5Ac biosynthesis, bacteria, UDP-GlcNAc => CMP-Neu5Ac (module M00922, partly present)
Step 1: UDP-N-acetyl-alpha-D-glucosamine => N-Acetyl-D-mannosamine. UDP-N-acetyl-alpha-D-glucosamine + H2O <=> N-Acetyl-D-mannosamine + UDP (R00414, EC 3.2.1.183). Catalysed by UDP-N-acetylglucosamine 2-epimerase (hydrolysing): neuC (DZC78_14810).
Step 2: N-Acetyl-D-mannosamine => N-Acetylneuraminate. N-Acetylneuraminate + Orthophosphate <=> N-Acetyl-D-mannosamine + Phosphoenolpyruvate + H2O (R01804, EC 2.5.1.56). Catalysed by N-acetylneuraminate synthase: DZC78_14805.
Step 3: N-Acetylneuraminate <=> CMP-N-acetylneuraminate. Reaction R01117. No gene is listed for this step.

## Further reactions
* UDP-glucose => UDP-glucuronate. UDP-glucose + H2O + 2 NAD+ <=> UDP-glucuronate + 2 NADH + 2 H+ (R00286, EC 1.1.1.22). Catalysed by UDPglucose 6-dehydrogenase: DZC78_08710, DZC78_10500.
* N-Acetyl-D-mannosamine 6-phosphate <=> N-Acetylneuraminate 9-phosphate. N-Acetylneuraminate 9-phosphate + Orthophosphate <=> N-Acetyl-D-mannosamine 6-phosphate + Phosphoenolpyruvate + H2O (R04435, EC 2.5.1.56). Catalysed by N-acetylneuraminate synthase: DZC78_14805.
* UDP-2-acetamido-2-deoxy-alpha-D-ribo-hex-3-uluronate => UDP-2-acetamido-3-amino-2,3-dideoxy-alpha-D-glucuronate. UDP-2-acetamido-2-deoxy-alpha-D-ribo-hex-3-uluronate + L-Glutamate <=> UDP-2-acetamido-3-amino-2,3-dideoxy-alpha-D-glucuronate + 2-Oxoglutarate (R10141, EC 2.6.1.98). Catalysed by UDP-2-acetamido-2-deoxy-ribo-hexuluronate aminotransferase: DZC78_07775.
* GDP-4-dehydro-6-deoxy-D-mannose => GDP-4-dehydro-3,6-dideoxy-alpha-D-mannose. GDP-4-dehydro-6-deoxy-D-mannose + L-Glutamate <=> GDP-4-dehydro-3,6-dideoxy-alpha-D-mannose + 2-Oxoglutarate + Ammonia (R11409, EC 4.2.1.168). Catalysed by GDP-4-dehydro-6-deoxy-alpha-D-mannose 3-dehydratase: DZC78_10410.
* D-Mannose 1-phosphate <=> GDP-mannose. GTP + D-Mannose 1-phosphate <=> Diphosphate + GDP-mannose (R00885, EC 2.7.7.13). Catalysed by mannose-1-phosphate guanylyltransferase: DZC78_07175.

## Compounds on the reference map, across all species
UDP-glucose; UDP-N-acetyl-alpha-D-glucosamine; UDP-alpha-D-galactose; D-Fructose 6-phosphate; GDP-mannose; D-Glucose 1-phosphate; CMP-N-acetylneuraminate; UDP-glucuronate; UDP-N-acetyl-D-galactosamine; N-Acetylneuraminate; D-Mannose 6-phosphate; GDP-L-fucose; CDP-glucose; UDP-D-galacturonate; D-Mannose 1-phosphate; N-Acetyl-D-mannosamine; dTDP-4-dehydro-beta-L-rhamnose; dTDP-glucose; UDP-N-acetyl-D-mannosamine; CDP-4-dehydro-6-deoxy-D-glucose; GDP-4-dehydro-6-deoxy-D-mannose; CDP-abequose; UDP-L-iduronate; GDP-6-deoxy-D-talose; GDP-6-deoxy-D-mannose; dTDP-6-deoxy-beta-L-talose; dTDP-L-rhamnose; CDP-3,6-dideoxy-D-glucose; CDP-3,6-dideoxy-D-mannose; UDP-alpha-D-galactofuranose; dTDP-4-amino-4,6-dideoxy-D-glucose; CDP-4-dehydro-3,6-dideoxy-D-glucose; dTDP-4-amino-4,6-dideoxy-D-galactose; N-Acetyl-alpha-D-glucosamine 1-phosphate; UDP-N-acetyl-2-amino-2-deoxy-D-glucuronate; UDP-2-acetamido-4-dehydro-2,6-dideoxyglucose; UDP-2-acetamido-4-amino-2,4,6-trideoxy-alpha-D-glucose; dTDP-4-acetamido-4,6-dideoxy-D-glucose; UDP-N-acetyl-D-mannosaminouronate; dTDP-D-fucose; dTDP-4-oxo-6-deoxy-D-glucose; dTDP-3-oxo-6-deoxy-D-glucose; dTDP-3-amino-3,6-dideoxy-D-glucose; UDP-N-acetyl-D-galactosaminuronic acid; CDP-4-dehydro-3,6-dideoxy-D-glucose epimer; CDP-ascarylose; UDP-2,3-diacetamido-2,3-dideoxy-alpha-D-glucuronate; UDP-2,3-diacetamido-2,3-dideoxy-alpha-D-mannuronate; UDP-2-acetamido-2,6-dideoxy-beta-L-arabino-hexos-4-ulose; dTDP-3-amino-3,6-dideoxy-alpha-D-galactopyranose; dTDP-3-dehydro-6-deoxy-alpha-D-galactopyranose; UDP-4-amino-4,6-dideoxy-N-acetyl-beta-L-altrosamine; UDP-2,4-bis(acetamido)-2,4,6-trideoxy-beta-L-altropyranose; 2,4-Bis(acetamido)-2,4,6-trideoxy-beta-L-altropyranose; Pseudaminic acid; CMP-pseudaminic acid; dTDP-3-acetamido-3,6-dideoxy-alpha-D-galactopyranose; UDP-2-acetamido-3-amino-2,3-dideoxy-alpha-D-glucuronate; UDP-2-acetamido-2-deoxy-alpha-D-ribo-hex-3-uluronate; dTDP-4-acetamido-4,6-dideoxy-alpha-D-galactose; GDP-4-dehydro-3,6-dideoxy-alpha-D-mannose; GDP-beta-L-colitose; GDP-4-amino-4,6-dideoxy-alpha-D-mannose; GDP-4-acetamido-4,6-dideoxy-alpha-D-mannose; dTDP-alpha-D-fucofuranose; UDP-2-acetamido-2,6-dideoxy-beta-L-talose; UDP-2-acetamido-2,6-dideoxy-beta-L-lyxo-4-hexulose; UDP-N-acetyl-beta-L-fucosamine; UDP-2-acetamido-2-deoxy-alpha-D-galacturonamide; UDP-2,3-dideoxy-2-acetamido-3-acetamidino-alpha-D-mannuronic acid; UDP-2-acetamido-4-(D-alanylamino)-2,4,6-trideoxy-alpha-D-glucopyranose; UDP-2-acetamido-4-(D-alanylamino)-2,4,6-trideoxy-alpha-D-mannopyranose; 2-Acetamido-4-(D-alanylamino)-2,4,6-trideoxy-D-mannopyranose; 5-N-Acetyl-7-N-(D-alanyl)-legionaminic acid; CMP-5-N-acetyl-7-N-(D-alanyl)-legionaminic acid; UDP-2,4-diacetamido-2,4,6-trideoxy-beta-L-idose; UDP-2,4-diacetamido-2,4,6-trideoxy-beta-L-gulose; 2,4-Diacetamido-2,4,6-trideoxy-beta-L-gulose; 5,7-Diacetamido-3,5,7,9-tetradeoxy-L-glycero-D-galacto-non-2-ulosonic acid; CMP-5,7-diacetamido-3,5,7,9-tetradeoxy-L-glycero-D-galacto-non-2-ulosonic acid; dTDP-3-acetamido-3,6-dideoxy-alpha-D-glucose; UDP-2-acetamido-2,6-dideoxy-beta-L-mannose; UDP-2-acetamido-2,6-dideoxy-beta-L-glucose; UDP-2-acetamido-2,6-dideoxy-alpha-D-galactose; UDP-2-acetamido-2,6-dideoxy-alpha-D-glucose; UDP-2,6-dideoxy-2-acetamidino-beta-L-galactose; UDP-4-amino-4,6-dideoxy-N-acetyl-beta-L-idosamine; GDP-N-formyl-alpha-D-perosamine; UDP-2-acetamido-4-amino-2,4,6-trideoxy-D-galactose; UDP-2-acetamido-2-deoxy-L-altruronic acid

## Modules complete in this genome
* CMP-KDO biosynthesis, ribulose-5P => CMP-KDO (M00063)
* dTDP-L-Rha biosynthesis, Glc-1P => dTDP-L-Rha (M00793)
* GDP-L-Fuc biosynthesis, GDP-Man => GDP-L-Fuc (M01016)
* UDP-GalNAcA biosynthesis, UDP-GlcNAc => UDP-GalNAcA (M01036)

## Related pathways
* Amino sugar and nucleotide sugar metabolism
